A KEGG organism pathway
Organism: Cohnella sp. LGH (Prokaryotes > Bacteria > Bacilli > Cohnella)
Projected from a reference pathway through KEGG orthologs, so not all of it need apply to this organism.
Only part of this genome's gene assignments is listed here.

Reactions
* L-Ribulose 5-phosphate <=> D-Xylulose 5-phosphate (R05850, EC 5.1.3.4). Catalysed by L-ribulose-5-phosphate 4-epimerase: araD (J4772_28075).
* D-Glucuronolactone <=> D-Glucarate. D-Glucuronolactone + NAD+ + 2 H2O <=> D-Glucarate + NADH + H+ (R02957, EC 1.2.1.3). Catalysed by aldehyde dehydrogenase (NAD+): J4772_22420.
* 2,5-Dioxopentanoate <=> 2-Oxoglutarate. 2,5-Dioxopentanoate + NADP+ + H2O <=> 2-Oxoglutarate + NADPH + H+ (R00264, EC 1.2.1.3). Catalysed by aldehyde dehydrogenase (NAD+): J4772_22420.

The pathway described above: Ascorbate and aldarate metabolism - Cohnella sp. LGH
KEGG pathway cohl00053
Class: Metabolism > Carbohydrate metabolism
